Organism: Homo sapiens

Components:
- CFAP58 (Cilia- and flagella-associated protein 58, UniProt Q5T655)
- ELOA2 (Elongin-A2, UniProt Q8IYF1)

hu.MAP: huMAP3_08935.1
Evidence: machine learning method evidence used in automatic assertion (ECO:0008004)

Complex: Predicted complex CFAP58-ELOA2
Complex Portal accession: CPX-16638